One subsystem of Psychrobacter_glaciei_S33_bc28_testmultiplegenomes (TheMEMOLab/SalmonMicrobialGenomeAtlas_SMGA), a genome-scale metabolic model of Psychrobacter glaciei: 19 reactions and 6 genes.

reaction | equation | compartment | EC | gene rule | PMID
Chorismate pyruvate lyase | chorismate → 4-hydroxybenzoate + Pyruvate | cytosol | 4.1.3.40 | Psychrobacter_glaciei_S33_bc28__testmultiplegenomes.RAST.CDS.2140 | -
Hydroxybenzoate octaprenyltransferase | 4-hydroxybenzoate + all-trans-Octaprenyl diphosphate → 3-Octaprenyl-4-hydroxybenzoate + Diphosphate | cytosol | 2.5.1.39 | Psychrobacter_glaciei_S33_bc28__testmultiplegenomes.RAST.CDS.1187 | -
Octaprenyl-hydroxybenzoate decarboxylase | 3-Octaprenyl-4-hydroxybenzoate + H+ → 2-Octaprenylphenol + CO2 | cytosol | 4.1.1.98 | - | -
R04987 | 2-Octaprenylphenol + H+ + NADPH + O2 → 2-Octaprenyl-6-hydroxyphenol + H2O + NADP+ | cytosol | - | Psychrobacter_glaciei_S33_bc28__testmultiplegenomes.RAST.CDS.2535 | -
2-octaprenyl-6-hydroxyphenol methylase | 2-Octaprenyl-6-hydroxyphenol + S-Adenosyl-L-methionine → 2-Octaprenyl-6-methoxyphenol + S-Adenosyl-L-homocysteine + H+ | cytosol | 2.1.1.222 | Psychrobacter_glaciei_S33_bc28__testmultiplegenomes.RAST.CDS.1911 or Psychrobacter_glaciei_S33_bc28__testmultiplegenomes.RAST.CDS.1911 | -
2-octaprenyl-6-methoxyphenol hydroxylase (anaerobic) | 2-Octaprenyl-6-methoxyphenol + 2 ATP + 3 H2O + NAD+ → 2-Octaprenyl-6-methoxy-1,4-benzoquinol + 2 ADP + 3 H+ + NADH + 2 phosphate | cytosol | - | - | -
2-Octaprenyl-6-methoxy-benzoquinol methylase | 2-Octaprenyl-6-methoxy-1,4-benzoquinol + S-Adenosyl-L-methionine → 2-Octaprenyl-3-methyl-6-methoxy- 1,4-benzoquinol + S-Adenosyl-L-homocysteine + H+ | cytosol | 2.1.1.201 | Psychrobacter_glaciei_S33_bc28__testmultiplegenomes.RAST.CDS.2687 | -
2-Octaprenyl-3-methyl-6-methoxy-1,4-benzoquinol hydroxylase (anaerobic) | 2-Octaprenyl-3-methyl-6-methoxy- 1,4-benzoquinol + 2 ATP + 3 H2O + NAD+ → 2-Octaprenyl-3-methyl-5-hydroxy-6-methoxy-1,4-benzoquinol + 2 ADP + 3 H+ + NADH + 2 phosphate | cytosol | - | - | -
3-Dimethylubiquinonol 3-methyltransferase | 2-Octaprenyl-3-methyl-5-hydroxy-6-methoxy-1,4-benzoquinol + S-Adenosyl-L-methionine → S-Adenosyl-L-homocysteine + H+ + Ubiquinol-8 | cytosol | 2.1.1.64 | Psychrobacter_glaciei_S33_bc28__testmultiplegenomes.RAST.CDS.1911 | -
3-demethylubiquinone-9 3-o-methyltransferase | S-Adenosyl-L-methionine + 2-Octaprenyl-3-methyl-5-hydroxy-6-methoxy-1,4-benzoquinone ⇌ S-Adenosyl-L-homocysteine + Ubiquinone-8 | cytosol | - | Psychrobacter_glaciei_S33_bc28__testmultiplegenomes.RAST.CDS.1911 or Psychrobacter_glaciei_S33_bc28__testmultiplegenomes.RAST.CDS.1911 | -
rxn03396 | 2-Octaprenyl-6-methoxyphenol + NADPH + O2 → 2-Octaprenyl-6-methoxy-1,4-benzoquinone + H2O + H+ + NADP+ | cytosol | - | Psychrobacter_glaciei_S33_bc28__testmultiplegenomes.RAST.CDS.2534 | -
2-Octaprenylphenol hydroxylase (anaerobic) | 2-Octaprenylphenol + 2 ATP + 3 H2O + NAD+ → 2-Octaprenyl-6-hydroxyphenol + 2 ADP + 3 H+ + NADH + 2 phosphate | cytosol | - | - | -
isochorismate synthase | chorismate ⇌ Isochorismate | cytosol | 5.4.4.2 | - | -
2-succinyl-6-hydroxy-2,4-cyclohexadiene-1-carboxylate synthase | Isochorismate + Succinic semialdehyde → 2-Succinyl-6-hydroxy-2,4-cyclohexadiene-1-carboxylate + Pyruvate | cytosol | - | - | -
O-succinylbenzoate-CoA synthase | 2-Succinyl-6-hydroxy-2,4-cyclohexadiene-1-carboxylate → H2O + o-Succinylbenzoate | cytosol | 4.2.1.113 | - | -
o-succinylbenzoate-CoA ligase | ATP + CoA + o-Succinylbenzoate → AMP + Diphosphate + O-Succinylbenzoyl-CoA | cytosol | 6.2.1.26 | - | -
naphthoate synthase | O-Succinylbenzoyl-CoA → CoA + 1,4-Dihydroxy-2-naphthoate | cytosol | 4.1.3.36 | - | -
1,4-dihydroxy-2-naphthoate octaprenyltransferase | 1,4-Dihydroxy-2-naphthoate + H+ + all-trans-Octaprenyl diphosphate → 2-Demethylmenaquinol 8 + CO2 + Diphosphate | cytosol | 2.5.1.74 | - | -
S-adenosylmethione:2-demthylmenaquinole methyltransferase (menaquinone 8) | 2-Demethylmenaquinol 8 + S-Adenosyl-L-methionine → S-Adenosyl-L-homocysteine + H+ + Menaquinol 8 | cytosol | 2.1.1.163 | - | -

Subsystem: Ubiquinone and other terpenoid-quinone biosynthesis